Starch and sucrose metabolism in Sutterella sp. CAG:521 (metagenomic species pangenome msp_0675)
Subsystem of Gut microbiome atlas model msp_0675, a genome-scale metabolic model of Sutterella sp. CAG:521 (metagenomic species pangenome msp_0675). It holds 9 reactions.
The model file names no subsystems; reactions are grouped by the subsystem or pathway that their identifiers have in BiGG, VMH, KEGG or MetaCyc, so a group may be only a fragment of its pathway.

- H2O + CELB → 2 beta-D-Glucose in the cytosol. beta-D-Glucoside glucohydrolase (EC 3.2.1.21), no gene assigned.
- H2O + CELB → 2 D-Glucose in the cytosol. 1,4-beta-D-Glucan glucohydrolase (EC 3.2.1.74, 3.2.1.21), no gene assigned.
- ATP + Glucose-1-phosphate ⇌ PPi + ADPglucose in the cytosol. ATP:alpha-D-glucose-1-phosphate adenyltransferase (EC 2.7.7.27), no gene assigned.
- H+ + Sucrose + Protein N-pros-phosphohistidine → 6-Phosphosucrose + Protein histidine in the cytosol. Protein-N(pai)-phosphohistidine:sugar N(pai)-phosphotransferase (EC 2.7.1.69), no gene assigned.
- H2O + Cyclomaltodextrin → Maltodextrin in the cytosol. Cyclomaltodextrin dextrin-hydrolase (decyclizing) (EC 3.2.1.54), no gene assigned.
- H2O + D-Glucoside → D-Glucose + ROH in the cytosol. D-Glucoside glucohydrolase (EC 3.2.1.21), no gene assigned.
- H+ + TRHL + Protein N-pros-phosphohistidine → Trehalose 6-phosphate + Protein histidine in the cytosol. rxn11965 (EC 2.7.1.69), no gene assigned.
- Starch → 4 D-Glucose + Maltose in the cytosol. 1,4-alpha-D-Glucan maltohydrolase (EC 3.2.1.2), no gene assigned.
- H+ + Maltose + Protein N-pros-phosphohistidine → maltose-6-phosphate + Protein histidine in the cytosol. Protein-N(pai)-phosphohistidine:sugar N(pai)-phosphotransferase (EC 2.7.1.69), no gene assigned.